One subsystem of EMBL GEMs Roseovarius tolerans DSM 11457, a genome-scale metabolic model of Roseovarius tolerans DSM 11457: 5 reactions and 1 gene.
The model file names no subsystems; reactions are grouped by the subsystem or pathway that their identifiers have in BiGG, VMH, KEGG or MetaCyc, so a group may be only a fragment of its pathway.

reaction | equation | compartment | EC | gene rule | PMID
Acetyl CoA C acyltransferase  decanoyl CoA | Acetyl-CoA + Decanoyl CoA <=> 3-Oxododecanoyl-CoA + CoA | cytosol | 2.3.1.16 | - | -
Acetyl CoA C acyltransferase  dodecanoyl CoA | Acetyl-CoA + Dodecanoyl CoA n C120CoA <=> 3-Oxotetradecanoyl-CoA + CoA | cytosol | - | - | -
Acyl CoA dehydrogenase  2 methylbutnoyl CoA | O2 + 2 2-Methylbutanoyl-CoA => 2 H2O + 2 Trans-2-Methylbut-2-enoyl-CoA | cytosol | 1.3.99.2 | WP_074786894.1 | -
Acyl CoA dehydrogenase  decanoyl CoA | NAD+ + Decanoyl CoA <=> Trans-Dec-2-enoyl-CoA + H+ + NADH | cytosol | 1.1.1, 1.3.99.3 | WP_074786894.1 | -
Acyl CoA dehydrogenase  dodecanoyl CoA | NAD+ + Dodecanoyl CoA n C120CoA <=> H+ + NADH + Trans Dodec 2 enoyl CoA | cytosol | - | WP_074786894.1 | -

Subsystem: Lipids